Pathway: Glut1 deficiency syndrome pathway
Species: Heterocephalus glaber
Database: Rat Genome Database Pathway Ontology annotations
Description: A hereditary, usually autosomal dominant condition, resulting from alterations in glucose transport, affecting the nervous system and exhibiting a wide phenotypic variability.
Identifier: PW:0002467
Parent terms: is a inborn error of carbohydrate metabolism pathway
Evidence codes: ISO sequence orthology

Genes annotated directly: ISO from SMPDB (8):
Galt Lalba Slc2a1 Ugp2 G6pc1 B4galt1 Cmpk1 Cant1
